A KEGG organism pathway
Organism: Rhinolophus hipposideros (lesser horseshoe bat) (Eukaryotes > Animals > Mammals > Chiroptera)
Projected from a reference pathway through KEGG orthologs, so not all of it need apply to this organism.
Only part of this genome's gene assignments is listed here.

Interactions and regulation (reference wiring, genes placed by orthology):
* Nicotine activates CHRNA7.
* CHRNA7 activates ARRB2/ARRB1 and JAK2.
* JAK2 activates STAT3.
* STAT3 induces expression of CCND1.
* ARRB2/ARRB1 activates SRC.
* SRC activates RAF1.
* RAF1 activates RB1.
* 4-(N-Nitrosomethylamino)-1-(3-pyridyl)-1-butanone activates CHRNA7.
* N'-Nitrosonornicotine activates CHRNA7.
* Calcium cation activates PIK3CA group (PIK3CA, PIK3CD, PIK3CB, PIK3R1, PIK3R2, LOC308500685) and NRAS.
* PIK3CA group activates Phosphatidylinositol-3,4,5-trisphosphate.
* Phosphatidylinositol-3,4,5-trisphosphate activates AKT2/AKT3/AKT1.
* AKT2/AKT3/AKT1 activates MTOR and NFKB1/RELA.
* NRAS activates RAF1.
* RAF1 activates MAP2K2 by phosphorylation.
* MAP2K2 activates MAPK1/MAPK3 by phosphorylation.
* MAPK1/MAPK3 activates FOS, MYC and BCL2.
* Serotonin indirectly activates PRKCA/PRKCB/PRKCG.
* PRKCA/PRKCB/PRKCG activates RAF1.
* Bombesin indirectly activates PRKCA/PRKCB/PRKCG.
* L-Adrenaline activates ADRB1.
* ADRB1 activates LOC308490892/LOC308490893.
* LOC308490892/LOC308490893 activates ADCY1 group (ADCY1, ADCY2, ADCY3, ADCY4, ADCY5).
* ADCY1 group activates 3',5'-Cyclic AMP.
* 3',5'-Cyclic AMP activates PRKACB/PRKACA.
* PRKACB/PRKACA activates CREB1 group (CREB1, ATF4, CREB3L4, CREB3L2, CREB3L1, CREB3, CREB3L3, CREB5, ATF6B) by phosphorylation.
* L-Noradrenaline activates ADRB1.
* AKT2/AKT3/AKT1 inhibits BAD by phosphorylation.
* Nicotine activates ADRB1.
* 4-(N-Nitrosomethylamino)-1-(3-pyridyl)-1-butanone activates ADRB1.
* Bisphenol A activates ESR1.
* ESR1 activates SRC.
* SRC activates NRAS.
* MAPK1/MAPK3 activates ESR1 by phosphorylation.
* Estradiol-17beta activates ESR1.
* Bisphenol A activates EGFR.
* EGFR activates GRB2.
* GRB2 activates SOS2/SOS1.
* SOS2/SOS1 activates NRAS.
* PIK3CA group activates RPS6KA2 group (RPS6KA2, RPS6KA6, RPS6KA3, RPS6KA1).
* AKT2/AKT3/AKT1 activates ESR1 by phosphorylation.
* RPS6KA2 group activates ESR1.
* The complex of VDR/FOS + ESR1 induces expression of CCND3.
* Arsenite/Sodium arsenite activates EGFR.
* EGFR activates PIK3CA group.
* AKT2/AKT3/AKT1 indirectly activates MTOR.
* MTOR inhibits EIF4EBP1 by phosphorylation.
* MTOR activates RPS6KB1/RPS6KB2 by phosphorylation.
* Medroxyprogesterone acetate activates SRC and AR.
* SRC activates PIK3CA group and GRB2.
* Progesterone activates AR.
* ESR1 induces expression of FGF18 group (FGF18, FGF16, FGF9, FGF20, FGF5, FGF7, FGF10, FGF6, FGF3, FGF4, FGF8, FGF17, FGF22) and DLL3/DLL1/DLL4.
* 2,3,7,8-Tetrachlorodibenzodioxin activates AHR.
* Benzo[a]pyrene activates AHR.
* Hexachlorobenzene activates AHR.
* 3,3',4,4',5-Pentachlorobiphenyl activates AHR.
* The complex of AHR + ARNT induces expression of CYP1A1, CYP1B1 and EPHX1/EPHX4.
* RXRA/RXRG induces expression of CYP1A1/CYP1A2.

Genes:
* PIK3CA (308489018): phosphatidylinositol-4,5-bisphosphate 3-kinase catalytic subunit alpha/beta/delta [K00922; EC 2.7.1.153]
* PIK3CD (308501275): phosphatidylinositol-4,5-bisphosphate 3-kinase catalytic subunit alpha/beta/delta [K00922; EC 2.7.1.153]
* PIK3CB (308507213): phosphatidylinositol-4,5-bisphosphate 3-kinase catalytic subunit alpha/beta/delta [K00922; EC 2.7.1.153]
* EPHX1 (308493389): microsomal epoxide hydrolase [K01253; EC 3.3.2.9]
* BAD (308504277): Bcl-2-antagonist of cell death [K02158]
* BCL2 (308510019): apoptosis regulator Bcl-2 [K02161]
* NFKB1 (308496654): nuclear factor NF-kappa-B p105 subunit [K02580]
* PIK3R1 (308499960): phosphoinositide-3-kinase regulatory subunit alpha/beta/delta [K02649]
* LOC308500685 (308500685): phosphoinositide-3-kinase regulatory subunit alpha/beta/delta [K02649]
* PIK3R2 (308509166): phosphoinositide-3-kinase regulatory subunit alpha/beta/delta [K02649]
* PRKCA (308488212): classical protein kinase C alpha type [K02677; EC 2.7.11.13]
* SOS2 (308498430): son of sevenless [K03099]
* SOS1 (308505887): son of sevenless [K03099]
* WNT1 (308502736): wingless-type MMTV integration site family, member 1 [K03209]
* ADRB1 (308508276): adrenergic receptor beta-1 [K04141]
* PRKACB (308500581): protein kinase A [K04345; EC 2.7.11.11]
* PRKACA (308509116): protein kinase A [K04345; EC 2.7.11.11]
* FGF18 (308491652): fibroblast growth factor [K04358]
* FGF16 (308494718): fibroblast growth factor [K04358]
* FGF9 (308496451): fibroblast growth factor [K04358]
* FGF20 (308496747): fibroblast growth factor [K04358]
* FGF5 (308497215): fibroblast growth factor [K04358]
* FGF7 (308498290): fibroblast growth factor [K04358]
* FGF10 (308500017): fibroblast growth factor [K04358]
* FGF6 (308502069): fibroblast growth factor [K04358]
* FGF3 (308503060): fibroblast growth factor [K04358]
* FGF4 (308503737): fibroblast growth factor [K04358]
* FGF8 (308507813): fibroblast growth factor [K04358]
* FGF17 (308508605): fibroblast growth factor [K04358]
* FGF22 (308508887): fibroblast growth factor [K04358]
* EGFR (308510177): epidermal growth factor receptor [K04361; EC 2.7.10.1]
* GRB2 (308489056): growth factor receptor-bound protein 2 [K04364]
* RAF1 (308507257): RAF proto-oncogene serine/threonine-protein kinase [K04366; EC 2.7.11.1]
* MAP2K2 (308508648): mitogen-activated protein kinase kinase 2 [K04369; EC 2.7.12.2]
* MAPK1 (308492400): mitogen-activated protein kinase 1/3 [K04371; EC 2.7.11.24]
* MAPK3 (308493891): mitogen-activated protein kinase 1/3 [K04371; EC 2.7.11.24]
* RPS6KA2 (308491810): ribosomal protein S6 kinase alpha-1/2/3/6 [K04373; EC 2.7.11.1]
* RPS6KA6 (308494273): ribosomal protein S6 kinase alpha-1/2/3/6 [K04373; EC 2.7.11.1]
* RPS6KA3 (308494924): ribosomal protein S6 kinase alpha-1/2/3/6 [K04373; EC 2.7.11.1]
* RPS6KA1 (308500395): ribosomal protein S6 kinase alpha-1/2/3/6 [K04373; EC 2.7.11.1]
* ATF4 (308501708): cyclic AMP-dependent transcription factor ATF-4 [K04374]
* MYC (308506816): Myc proto-oncogene protein [K04377]
* FOS (308497349): proto-oncogene protein c-fos [K04379]
* ARRB2 (308488756): beta-arrestin [K04439]
* ARRB1 (308503036): beta-arrestin [K04439]
* JAK2 (308505255): Janus kinase 2 [K04447; EC 2.7.10.2]
* AKT2 (308490466): RAC serine/threonine-protein kinase [K04456; EC 2.7.11.1]
* AKT3 (308493304): RAC serine/threonine-protein kinase [K04456; EC 2.7.11.1]
* AKT1 (308497689): RAC serine/threonine-protein kinase [K04456; EC 2.7.11.1]
* CCND1 (308504223): G1/S-specific cyclin-D1 [K04503]
* LOC308490892 (308490892): guanine nucleotide-binding protein G(s) subunit alpha [K04632]
* LOC308490893 (308490893): guanine nucleotide-binding protein G(s) subunit alpha [K04632]
* RPS6KB1 (308488818): ribosomal protein S6 kinase beta [K04688; EC 2.7.11.1]
* RPS6KB2 (308504370): ribosomal protein S6 kinase beta [K04688; EC 2.7.11.1]
* STAT3 (308488292): signal transducer and activator of transcription 3 [K04692]
* XIAP (308495458): E3 ubiquitin-protein ligase XIAP [K04725; EC 2.3.2.27]
* RELA (308504232): transcription factor p65 [K04735]
* CHRNA7 (308494069): nicotinic acetylcholine receptor alpha-7 [K04809]
* CACNA1B (308505333): voltage-dependent calcium channel N type alpha-1B [K04849]
* CACNA1C (308501977): voltage-dependent calcium channel L type alpha-1C [K04850]
* CACNA1D (308507715): voltage-dependent calcium channel L type alpha-1D [K04851]
* CACNA1S (308493141): voltage-dependent calcium channel L type alpha-1S [K04857]
* TNFSF11 (308496712): tumor necrosis factor ligand superfamily member 11 [K05473]
* SRC (308490806): tyrosine-protein kinase Src [K05704; EC 2.7.10.2]
* CREB1 (308498640): cyclic AMP-responsive element-binding protein 1 [K05870]
* DLL3 (308490192): delta [K06051]
* DLL1 (308495876): delta [K06051]
* DLL4 (308497797): delta [K06051]
* JAG1 (308490708): jagged-1 [K06052]
* RB1 (308496980): retinoblastoma-associated protein [K06618]
* CDC25A (308507185): M-phase inducer phosphatase 1 [K06645; EC 3.1.3.48]
* MTOR (308501156): serine/threonine-protein kinase mTOR [K07203; EC 2.7.11.1]
* EIF4EBP1 (308496951): eukaryotic translation initiation factor 4E binding protein 1 [K07205]
* CYP1A1 (308497537): cytochrome P450 family 1 subfamily A1 [K07408; EC 1.14.14.1]
* CYP1A2 (308497724): cytochrome P450 family 1 subfamily A2 [K07409; EC 1.14.14.1]
* CYP1B1 (308505707): cytochrome P450 family 1 subfamily B1 [K07410; EC 1.14.14.1]
* NRAS (308487838): GTPase NRas [K07828]
* ADCY1 (308510581): adenylate cyclase 1 [K08041; EC 4.6.1.1]
* ADCY2 (308500075): adenylate cyclase 2 [K08042; EC 4.6.1.1]
* ADCY3 (308506087): adenylate cyclase 3 [K08043; EC 4.6.1.1]
* ADCY4 (308497683): adenylate cyclase 4 [K08044; EC 4.6.1.1]
* ADCY5 (308487676): adenylate cyclase 5 [K08045; EC 4.6.1.1]
* RXRA (308505145): retinoid X receptor alpha [K08524]
* RXRG (308487868): retinoid X receptor gamma [K08526]
* VDR (308502784): vitamin D3 receptor [K08539]
* ESR1 (308496069): estrogen receptor alpha [K08550]
* AR (308494300): androgen receptor [K08557]
* CREB5 (308510290): cyclic AMP-responsive element-binding protein 5 [K09047]
* CREB3L4 (308487917): cyclic AMP-responsive element-binding protein 3 [K09048]
* CREB3L2 (308493079): cyclic AMP-responsive element-binding protein 3 [K09048]
* CREB3L1 (308503642): cyclic AMP-responsive element-binding protein 3 [K09048]
* CREB3 (308504621): cyclic AMP-responsive element-binding protein 3 [K09048]
* CREB3L3 (308509144): cyclic AMP-responsive element-binding protein 3 [K09048]
* ATF6B (308496238): cyclic AMP-dependent transcription factor ATF-6 beta [K09049]
* AHR (308510174): aryl hydrocarbon receptor [K09093]
* ARNT (308487495): aryl hydrocarbon receptor nuclear translocator [K09097]
* HSP90B1 (308502508): heat shock protein 90kDa beta [K09487]
* CCND3 (308496127): G1/S-specific cyclin-D3 [K10152]
* LOC308488956 (308488956): signal transducer and activator of transcription 5A [K11223]
* STAT5B (308488072): signal transducer and activator of transcription 5B [K11224]
* KPNA5 (308495842): importin subunit alpha-6/7 [K15042]
* LOC308496742 (308496742): importin subunit alpha-6/7 [K15042]
* KPNA6 (308500585): importin subunit alpha-6/7 [K15042]
* KPNA2 (308488570): importin subunit alpha-1/8 [K15043]
* LOC308489267 (308489267): importin subunit alpha-1/8 [K15043]
* KPNA7 (308491661): importin subunit alpha-1/8 [K15043]
* LOC308497316 (308497316): importin subunit alpha-1/8 [K15043]
* LOC308509958 (308509958): importin subunit alpha-1/8 [K15043]
* AIPL1 (308488234): AH receptor-interacting protein [K17767]
* AIP (308503156): AH receptor-interacting protein [K17767]
* PRKCB (308493456): classical protein kinase C beta type [K19662; EC 2.7.11.13]
* PRKCG (308490169): classical protein kinase C gamma type [K19663; EC 2.7.11.13]
* NOTCH2 (308487928): Notch 2 [K20994]
* EPHX4 (308500290): epoxide hydrolase 4 [K22369; EC 3.3.-.-]
* KPNA4 (308488633): importin subunit alpha-4/3 [K23583]
* LOC308494401 (308494401): importin subunit alpha-4/3 [K23583]
* KPNA3 (308496487): importin subunit alpha-4/3 [K23583]

This pathway is Chemical carcinogenesis - receptor activation - Rhinolophus hipposideros (lesser horseshoe bat).
KEGG pathway rhii05207
Class: Human Diseases > Cancer: overview

Carcinogenesis is a multistage process that consists of initiation, promotion, and progression stages. Chemicals or environmental factors may act at any of these stages to induce and/or enhance the carcinogenic process. Based on their mode-of-action, carcinogens can be classified as genotoxic or non-genotoxic. Genotoxic agent begins their action at the deoxyribonucleic acid (DNA) level, causing DNA damage through several mechanisms. Non-genotoxic carcinogens are chemicals that cause the development of tumors through multiple non-genotoxic events and epigenetic alterations without direct interaction with DNA. One non-genotoxic mechanism involves receptor activation. Biological mechanisms involving receptor activation fall into two broad categories: (i) those that involve cell surface receptors and some intracellular receptors that activate signal transduction pathways, resulting in biological responses, including gene transcription, and (ii) those that involve intracellular receptors that translocate into the nucleus and act as transcription factors regulating gene expression. Both classes of receptors can be involved in mechanisms of carcinogenesis.
